Path2Models BMID000000140508: Flavonoid biosynthesis
Organism: Methylobacterium extorquens (strain ATCC 14718 / DSM 1338 / AM1)
3 reactions and 1 gene.
The model assigns no subsystems; reactions are grouped by the KEGG pathway of their KEGG reaction, so a group may be only a fragment of its pathway. Arrows are two-way because the pipeline did not curate directions.

1. flavanone,2-oxoglutarate:oxygen oxidoreductase (3-hydroxylating), EC 1.14.11.9
   (+)-dihydrokaempferol + CO(2) + succinate(2-) ⇌ 2-oxoglutarate + dioxygen + (S)-naringenin  (intracellular)

2. flavanone,2-oxoglutarate:oxygen oxidoreductase (3-hydroxylating), EC 1.14.11.9
   CO(2) + succinate(2-) + (+)-taxifolin ⇌ eriodictyol + 2-oxoglutarate + dioxygen  (intracellular)
   Genes: MetaCyc_GBY6_1570_MONOMER

3. flavanone,2-oxoglutarate:oxygen oxidoreductase (3-hydroxylating), EC 1.14.11.9
   CO(2) + succinate(2-) + Pinobanksin ⇌ 2-oxoglutarate + Pinocembrin + dioxygen  (intracellular)